MapMan bin: Cell cycle organisation > mitosis and meiosis > meiotic recombination > meiotic double strand break processing > MRE11-RAD50-NBS1 (MRN) complex > component NBS1
Species: Malus domestica
Database: MapMan bin assignment (PLAZA 5.0)
Identifier: 13.3.5.3.1.3
Parent bin: Cell cycle organisation > mitosis and meiosis > meiotic recombination > meiotic double strand break processing > MRE11-RAD50-NBS1 (MRN) complex

Genes assigned to this bin (1):
- MD09G1187400
